Organism: Schrenkiella parvula
Source: MapMan bin assignment (PLAZA 5.0)

Genes assigned to this bin (6):
Sp5g30740, Sp7g30300, Sp1g17700, Sp7g32500, Sp4g05100, Sp7g36920

MapMan bin: Solute transport > primary active transport > V-type ATPase complex > membrane V0 subcomplex > subunit c
Identifier: 24.1.1.1.2
Parent bin: Solute transport > primary active transport > V-type ATPase complex > membrane V0 subcomplex
